Organism: Oropetium thomaeum
Source: MapMan bin assignment (PLAZA 5.0)

Genes assigned to this bin (2):
- Ot_Chr3_gn34017
- Ot_Chr2_g07090

MapMan bin: RNA biosynthesis > RNA polymerase II-dependent transcription > transcription initiation > TFIIe basal transcription factor heterodimer > subunit beta
Identifier: 15.3.3.3.2
Parent bin: RNA biosynthesis > RNA polymerase II-dependent transcription > transcription initiation > TFIIe basal transcription factor heterodimer
